Proline biosynthesis in Aquella oligotrophica DSM 100970

Genome GCF_002892535.1 (Betaproteobacteria); 4 of 4 orthologous groups present.

- ProB, Glutamate 5-kinase (COG0263; EC 2.7.2.11): CUN60_RS10440 (WP_102951984.1, 363 aa)
  L-glutamate + ATP = L-glutamyl 5-phosphate + ADP
- ProA, Gamma-glutamyl phosphate reductase (COG0014; EC 1.2.1.41): CUN60_RS10435 (WP_102951983.1, 415 aa)
  L-glutamate 5-semialdehyde + phosphate + NADP(+) = L-glutamyl 5-phosphate + NADPH + H(+)
- ProC, Pyrroline-5-carboxylate reductase (COG0345; EC 1.5.1.2): CUN60_RS12365 (WP_102952336.1, 270 aa)
  (1) L-proline + NAD(+) = (S)-1-pyrroline-5-carboxylate + NADH + 2 H(+). (2) L-proline + NADP(+) = (S)-1-pyrroline-5-carboxylate + NADPH + 2 H(+)
- OCDMu, Ornithine cyclodeaminase (COG2423; EC 4.3.1.12): CUN60_RS08955 (WP_102951712.1, 342 aa)
  L-ornithine = L-proline + NH4(+)
